Organism: Homo sapiens

Predicted complexes listed under this subunit:
- [this subunit], ARR3, KANK1 [hu.MAP2]
- [this subunit], ARR3 [hu.MAP2, hu.MAP3]
- [this subunit], ARR3, KANK1, KIF21A [hu.MAP2]
- SAG, [this subunit], ARR3, ARRB1, NOLC1, PLEKHA2 [hu.MAP3]

Subunit: ARRB2